L-cysteine biosynthesis in Buceros rhinoceros silvestris

Class: Amino-acid biosynthesis. Proteins placed by automatic annotation (unreviewed entries).

Sub-pathway: L-cysteine from L-homocysteine and L-serine
Step 1 of 2: cystathionine beta-synthase (EC 4.2.1.22). Genes: N320_11403 (A0A091HAL7)
  L-homocysteine + L-serine = L,L-cystathionine + H2O [RHEA:10112]
Step 2 of 2: cystathionine gamma-lyase (EC 4.4.1.1); homocysteine desulfhydrase (EC 4.4.1.2). Genes: N320_06958 (A0A091GVT0)
  L,L-cystathionine + H2O = 2-oxobutanoate + L-cysteine + NH4(+) [RHEA:14005]
  L-homoserine = 2-oxobutanoate + NH4(+) [RHEA:24923]
  L-homocysteine + H2O = 2-oxobutanoate + hydrogen sulfide + NH4(+) + H(+) [RHEA:14501]
  L-cysteine + H2O = hydrogen sulfide + pyruvate + NH4(+) + H(+) [RHEA:24931]
  L-selenocystathionine + H2O = L-selenocysteine + 2-oxobutanoate + NH4(+) [RHEA:31151]
